Organism: Streptomyces marianii. Proteins placed by automatic annotation (unreviewed entries).

Sub-pathway: dimethylallyl diphosphate from (2E)-4-hydroxy-3-methylbutenyl diphosphate
Step 1 of 1: 4-hydroxy-3-methylbut-2-enyl diphosphate reductase (EC 1.17.7.4). Genes: ispH (FEF34_13420, A0A5R9E2L7)
  isopentenyl diphosphate + 2 oxidized [2Fe-2S]-[ferredoxin] + H2O = (2E)-4-hydroxy-3-methylbut-2-enyl diphosphate + 2 reduced [2Fe-2S]-[ferredoxin] + 2 H(+) [RHEA:24488]
  dimethylallyl diphosphate + 2 oxidized [2Fe-2S]-[ferredoxin] + H2O = (2E)-4-hydroxy-3-methylbut-2-enyl diphosphate + 2 reduced [2Fe-2S]-[ferredoxin] + 2 H(+) [RHEA:24825]

Sub-pathway: dimethylallyl diphosphate from isopentenyl diphosphate
Step 1 of 1: isopentenyl-diphosphate Delta-isomerase (EC 5.3.3.2). Genes: idi (FEF34_05160, A0A5R9E2T3)
  isopentenyl diphosphate = dimethylallyl diphosphate [RHEA:23284]

Pathway: dimethylallyl diphosphate biosynthesis (isoprenoid biosynthesis) in Streptomyces marianii.
